Galactose metabolism in Cariama cristata

Class: Carbohydrate metabolism. Proteins placed by automatic annotation (unreviewed entries).

Member: aldose 1-epimerase (EC 5.1.3.3). Genes: N322_11649 (A0A091N2D1)
  alpha-D-glucose = beta-D-glucose [RHEA:10264]
  alpha-D-galactose = beta-D-galactose [RHEA:28675]
